A KEGG organism pathway
Organism: Blautia luti (Prokaryotes > Bacteria > Clostridia > Blautia)
The steps and any description are KEGG's general ones. This genome's genes are matched to them by orthology.
Only part of this genome's gene assignments is listed here.

[Reaction sequence 1 (genes listed for only part of it)]
1) Malonyl-[acyl-carrier protein] => Malonyl-[acp] methyl ester. Reaction R09543.
2) Malonyl-[acp] methyl ester => 3-Ketoglutaryl-[acp] methyl ester. Malonyl-[acp] methyl ester + Malonyl-[acyl-carrier protein] <=> 3-Ketoglutaryl-[acp] methyl ester + CO2 + Acyl-carrier protein (R10115, EC 2.3.1.179). Catalysed by 3-oxoacyl-[acyl-carrier-protein] synthase II: fabF (Blut17040_23870).
3) 3-Ketoglutaryl-[acp] methyl ester => 3-Hydroxyglutaryl-[acp] methyl ester. 3-Ketoglutaryl-[acp] methyl ester + NADPH + H+ <=> 3-Hydroxyglutaryl-[acp] methyl ester + NADP+ (R10116, EC 1.1.1.100). Catalysed by 3-oxoacyl-[acyl-carrier protein] reductase: fabG_1 (Blut17040_08210), fabG_2 (Blut17040_23880), fabG_3 (Blut17040_32470).
4) 3-Hydroxyglutaryl-[acp] methyl ester => Enoylglutaryl-[acp] methyl ester. 3-Hydroxyglutaryl-[acp] methyl ester <=> Enoylglutaryl-[acp] methyl ester + H2O (R10117, EC 4.2.1.59). Catalysed by 3-hydroxyacyl-[acyl-carrier-protein] dehydratase: fabZ (Blut17040_23850).
5) Enoylglutaryl-[acp] methyl ester => Glutaryl-[acp] methyl ester. Reaction R10118.
6) Glutaryl-[acp] methyl ester => 3-Ketopimeloyl-[acp] methyl ester. Glutaryl-[acp] methyl ester + Malonyl-[acyl-carrier protein] <=> 3-Ketopimeloyl-[acp] methyl ester + CO2 + Acyl-carrier protein (R10119, EC 2.3.1.179). Catalysed by 3-oxoacyl-[acyl-carrier-protein] synthase II: fabF.
7) 3-Ketopimeloyl-[acp] methyl ester => 3-Hydroxypimeloyl-[acp] methyl ester. 3-Ketopimeloyl-[acp] methyl ester + NADPH + H+ <=> 3-Hydroxypimeloyl-[acp] methyl ester + NADP+ (R10120, EC 1.1.1.100). Catalysed by 3-oxoacyl-[acyl-carrier protein] reductase: fabG_1, fabG_2, fabG_3.
8) 3-Hydroxypimeloyl-[acp] methyl ester => Enoylpimeloyl-[acp] methyl ester. 3-Hydroxypimeloyl-[acp] methyl ester <=> Enoylpimeloyl-[acp] methyl ester + H2O (R10121, EC 4.2.1.59). Catalysed by 3-hydroxyacyl-[acyl-carrier-protein] dehydratase: fabZ.
9) Enoylpimeloyl-[acp] methyl ester => Pimeloyl-[acyl-carrier protein] methyl ester. Reaction R10122.
10) Pimeloyl-[acyl-carrier protein] methyl ester => Pimeloyl-[acyl-carrier protein]. Reaction R09725.

[Further reactions]
Dethiobiotin => Biotin. Dethiobiotin + Sulfur donor + 2 S-Adenosyl-L-methionine + 2 e- + 2 H+ <=> Biotin + 2 L-Methionine + 2 5'-Deoxyadenosine (R01078, EC 2.8.1.6). Catalysed by biotin synthase: hydE (Blut17040_18680), bioB (Blut17040_32800).
Biotin => Biotinyl-5'-AMP. ATP + Biotin <=> Diphosphate + Biotinyl-5'-AMP (R01074, EC 6.3.4.15). Catalysed by BirA family transcriptional regulator, biotin operon repressor / biotin---[acetyl-CoA-carboxylase] ligase: Blut17040_01000, Blut17040_02310.
Biotinyl-5'-AMP => Holo-[carboxylase]. Biotinyl-5'-AMP + Apo-[carboxylase] <=> AMP + Holo-[carboxylase] (R05145, EC 6.3.4.15). Catalysed by BirA family transcriptional regulator, biotin operon repressor / biotin---[acetyl-CoA-carboxylase] ligase: Blut17040_01000, Blut17040_02310.

This pathway is Biotin metabolism - Blautia luti.
KEGG pathway blui00780
Class: Metabolism > Metabolism of cofactors and vitamins
